Chorismate biosynthesis in Chimaeribacter arupi

Class: Metabolic intermediate biosynthesis. Proteins placed by automatic annotation (unreviewed entries).

Sub-pathway: chorismate from D-erythrose 4-phosphate and phosphoenolpyruvate
Step 1 of 7: 3-deoxy-7-phosphoheptulonate synthase (EC 2.5.1.54). Genes: CYR34_15330 (A0A2N5EK76), CYR34_12500 (A0A2N5EMD4), CYR34_01080 (A0A2N5ESZ7)
  D-erythrose 4-phosphate + phosphoenolpyruvate + H2O = 7-phospho-2-dehydro-3-deoxy-D-arabino-heptonate + phosphate [RHEA:14717]
Step 2 of 7: 3-dehydroquinate synthase (EC 4.2.3.4). Genes: aroB (CYR34_07870, A0A2N5EP92)
  7-phospho-2-dehydro-3-deoxy-D-arabino-heptonate = 3-dehydroquinate + phosphate [RHEA:21968]
Step 3 of 7: 3-dehydroquinate dehydratase (EC 4.2.1.10). Genes: aroD (CYR34_11960, A0A2N5EM29), aroQ (CYR34_04275, A0A2N5ES89)
  3-dehydroquinate = 3-dehydroshikimate + H2O [RHEA:21096]
Step 4 of 7: shikimate dehydrogenase (NADP(+)) (EC 1.1.1.25). Genes: aroE (CYR34_19925, A0A2N5EHQ4)
  shikimate + NADP(+) = 3-dehydroshikimate + NADPH + H(+) [RHEA:17737]
Step 5 of 7: shikimate kinase (EC 2.7.1.71). Genes: aroK (CYR34_07875, A0A2N5EP91), aroL (CYR34_06835, A0A2N5EQT4)
  shikimate + ATP = 3-phosphoshikimate + ADP + H(+) [RHEA:13121]
Step 6 of 7: 3-phosphoshikimate 1-carboxyvinyltransferase (EC 2.5.1.19). Genes: aroA (CYR34_02455, A0A2N5ETX3)
  3-phosphoshikimate + phosphoenolpyruvate = 5-O-(1-carboxyvinyl)-3-phosphoshikimate + phosphate [RHEA:21256]
Step 7 of 7: chorismate synthase (EC 4.2.3.5). Genes: aroC (CYR34_07380, A0A2N5EQ06)
  5-O-(1-carboxyvinyl)-3-phosphoshikimate = chorismate + phosphate [RHEA:21020]
